UMP biosynthesis via de novo pathway in Nostoc sphaeroides CCNUC1

Class: Pyrimidine metabolism. Proteins placed by automatic annotation (unreviewed entries).

Sub-pathway: (S)-dihydroorotate from bicarbonate
Step 1 of 3: carbamoyl-phosphate synthase (glutamine-hydrolyzing) (EC 6.3.5.5); glutaminase (EC 3.5.1.2). Genes: carA (GXM_01628, A0A5P8VUU2)
  hydrogencarbonate + L-glutamine + 2 ATP + H2O = carbamoyl phosphate + L-glutamate + 2 ADP + phosphate + 2 H(+) [RHEA:18633]
  L-glutamine + H2O = L-glutamate + NH4(+) [RHEA:15889]
Step 1 of 3: carbamoyl-phosphate synthase (glutamine-hydrolyzing) (EC 6.3.5.5); carbamoyl-phosphate synthase (ammonia) (EC 6.3.4.16). Genes: carB (GXM_03856, A0A5P8W0Y2)
  hydrogencarbonate + L-glutamine + 2 ATP + H2O = carbamoyl phosphate + L-glutamate + 2 ADP + phosphate + 2 H(+) [RHEA:18633]
  hydrogencarbonate + NH4(+) + 2 ATP = carbamoyl phosphate + 2 ADP + phosphate + 2 H(+) [RHEA:18029]
Step 2 of 3: aspartate carbamoyltransferase (EC 2.1.3.2). Genes: pyrB (GXM_00188, A0A5P8VQL3)
  carbamoyl phosphate + L-aspartate = N-carbamoyl-L-aspartate + phosphate + H(+) [RHEA:20013]

Sub-pathway: orotate from (S)-dihydroorotate (quinone route)
Step 1 of 1: dihydroorotate dehydrogenase (quinone) (EC 1.3.5.2). Genes: pyrD (GXM_03410, A0A5P8VZZ8)
  (S)-dihydroorotate + a quinone = orotate + a quinol [RHEA:30187]

Sub-pathway: UMP from orotate
Step 1 of 2: orotate phosphoribosyltransferase (EC 2.4.2.10). Genes: pyrE (GXM_02906, A0A5P8W061)
  orotidine 5'-phosphate + diphosphate = orotate + 5-phospho-alpha-D-ribose 1-diphosphate [RHEA:10380]
Step 2 of 2: orotidine-5'-phosphate decarboxylase (EC 4.1.1.23). Genes: pyrF (GXM_03045, A0A5P8VYQ8)
  orotidine 5'-phosphate + H(+) = UMP + CO2 [RHEA:11596]
Step 2 of 2: orotidine-5'-phosphate decarboxylase (EC 4.1.1.23); orotate phosphoribosyltransferase (EC 2.4.2.10). Genes: pyrE (GXM_03713, A0A5P8W0L8)
  orotidine 5'-phosphate + H(+) = UMP + CO2 [RHEA:11596]
  orotidine 5'-phosphate + diphosphate = orotate + 5-phospho-alpha-D-ribose 1-diphosphate [RHEA:10380]
